Organism: Streptococcus hillyeri. Proteins placed by automatic annotation (unreviewed entries).

Member: aldose 1-epimerase (EC 5.1.3.3). Genes: EAF07_04335 (A0A3L9DQL7)
  alpha-D-glucose = beta-D-glucose [RHEA:10264]

Pathway: hexose metabolism (carbohydrate metabolism) in Streptococcus hillyeri.
